One subsystem of 16bestgem Ascophyllum nodosum MALE, a genome-scale metabolic model of Ascophyllum nodosum: 3 reactions and 6 genes.

- dTTP + α-D-glucopyranose 1-phosphate + H+ -> dTDP-α-D-glucose + diphosphate in the cytosol. dTTP:alpha-D-glucose-1-phosphate thymidylyltransferase, encoded by A_nodosum_M_contig3334_1_1.
- dTDP-α-D-glucose -> dTDP-4-dehydro-6-deoxy-α-D-glucopyranose + H2O in the cytosol. dTDPglucose 4,6-hydro-lyase, encoded by (A_nodosum_M_contig2533_8_2) or (A_nodosum_M_contig1406_10_2) or (A_nodosum_M_contig1674_20_6 and A_nodosum_M_contig419_45_1) or (A_nodosum_M_contig419_45_1) or (A_nodosum_M_contig80_22_2) or (A_nodosum_M_contig1674_20_6).
- dTDP-4-dehydro-6-deoxy-α-D-glucopyranose -> dTDP-4-dehydro-β-L-rhamnose in the cytosol. dTDP-4-dehydrorhamnose 3,5-epimerase, encoded by A_nodosum_M_contig1406_10_2.

Genes: A_nodosum_M_contig1406_10_2, A_nodosum_M_contig2533_8_2, A_nodosum_M_contig1674_20_6, A_nodosum_M_contig419_45_1, A_nodosum_M_contig80_22_2, A_nodosum_M_contig3334_1_1

Subsystem: dTDP-4-O-demethyl-beta-L-noviose biosynthesis